Regulation of MITF-M-dependent genes involved in apoptosis

Organism: Bos taurus
Source: Reactome R-BTA-9824594

Inferred computationally, by protein orthology, from the curated human pathway; names of forms and residue numbers follow that pathway's proteins.

Part of: MITF-M-dependent gene expression

References, PMID: 9510032, 9199364, 12086670, 19995375, 20550935, 18451137, 8343963, 21258399

Steps:

Step 1: HINT1, SIN3A and HDAC1 bind MITF-M at the BCL2 promoter
MITF-M:BCL2 gene + HINT1 dimer + HDAC1 + SIN3A -> HDAC1:SIN3A:HINT1:MITF-M:BCL2 gene
Location: nucleoplasm
Where:
  MITF-M:BCL2 gene = complex of Ghost homologue of BCL2 gene, MITF-M dimer
  MITF-M dimer = complex of 2 MITF(1-419)
  HINT1 dimer = complex of 2 Homologues of HINT1
  Homologues of HINT1 = any of A0A3Q1MQJ9, A0A3Q1NC15, A0A452DIE9
  HDAC1:SIN3A:HINT1:MITF-M:BCL2 gene = complex of Ghost homologue of BCL2 gene, HINT1 dimer, MITF-M dimer, HDAC1, SIN3A
References, PMID: 25142731, 22647378

Participating genes (6): A0A3Q1MQJ9, A0A3Q1NC15, A0A452DIE9, HDAC1, MITF, SIN3A